Organism: Aminomonas paucivorans DSM 12260. Proteins placed by automatic annotation (unreviewed entries).

Sub-pathway: D-glyceraldehyde 3-phosphate and glycerone phosphate from D-glucose
Step 2 of 4: glucose-6-phosphate isomerase (EC 5.3.1.9). Genes: pgi (Apau_1564, E3CUG7)
  alpha-D-glucose 6-phosphate = beta-D-fructose 6-phosphate [RHEA:11816]
Step 3 of 4: diphosphate--fructose-6-phosphate 1-phosphotransferase (EC 2.7.1.90). Genes: pfp (Apau_2398, E3D0D2)
  beta-D-fructose 6-phosphate + diphosphate = beta-D-fructose 1,6-bisphosphate + phosphate + H(+) [RHEA:13613]
Step 3 of 4: 6-phosphofructokinase (EC 2.7.1.11). Genes: pfkA (Apau_0940, E3CWB5)
  beta-D-fructose 6-phosphate + ATP = beta-D-fructose 1,6-bisphosphate + ADP + H(+) [RHEA:16109]

Sub-pathway: D-glyceraldehyde 3-phosphate from glycerone phosphate
Step 1 of 1: triose-phosphate isomerase (EC 5.3.1.1). Genes: tpiA (Apau_1469, E3D0R7)
  D-glyceraldehyde 3-phosphate = dihydroxyacetone phosphate [RHEA:18585]

Sub-pathway: pyruvate from D-glyceraldehyde 3-phosphate
Step 2 of 5: phosphoglycerate kinase (EC 2.7.2.3). Genes: pgk (Apau_1470, E3D0R8)
  (2R)-3-phosphoglycerate + ATP = (2R)-3-phospho-glyceroyl phosphate + ADP [RHEA:14801]
Step 3 of 5: phosphoglycerate mutase (2,3-diphosphoglycerate-dependent) (EC 5.4.2.11); phosphoglycerate mutase (2,3-diphosphoglycerate-independent) (EC 5.4.2.12). Genes: gpmA (Apau_0766, E3CVD8)
  (2R)-2-phosphoglycerate = (2R)-3-phosphoglycerate [RHEA:15901]
Step 4 of 5: phosphopyruvate hydratase (EC 4.2.1.11). Genes: eno (Apau_2034, E3CXK1)
  (2R)-2-phosphoglycerate = phosphoenolpyruvate + H2O [RHEA:10164]
Step 5 of 5: pyruvate kinase (EC 2.7.1.40). Genes: Apau_1270 (E3CYR7)
  pyruvate + ATP = phosphoenolpyruvate + ADP + H(+) [RHEA:18157]

Pathway: glycolysis (carbohydrate degradation) in Aminomonas paucivorans DSM 12260.
